Pathway: Cysteine and methionine metabolism - Antarcticibacterium arcticum
KEGG pathway anp00270
Organism: Antarcticibacterium arcticum (Prokaryotes > Bacteria > Bacteroidota > Antarcticibacterium)
The steps and any description are KEGG's general ones. This genome's genes are matched to them by orthology.
Class: Metabolism > Amino acid metabolism

Cysteine and methionine are sulfur-containing amino acids. Cysteine is synthesized from serine through different pathways in different organism groups. In bacteria and plants, cysteine is converted from serine (via acetylserine) by transfer of hydrogen sulfide. In animals, methionine-derived homocysteine is used as sulfur source and its condensation product with serine (cystathionine) is converted to cysteine. Cysteine is metabolized to pyruvate in multiple routes. Methionine is an essential amino acid, which animals cannot synthesize. In bacteria and plants, methionine is synthesized from aspartate. S-Adenosylmethionine (SAM), synthesized from methionine and ATP, is a methyl group donor in many important transfer reactions including DNA methylation for regulation of gene expression. SAM may also be used to regenerate methionine in the methionine salvage pathway.

Methionine biosynthesis, aspartate => homoserine => methionine (module M00017, partly present)
1) L-Aspartate => 4-Phospho-L-aspartate. ATP + L-Aspartate <=> ADP + 4-Phospho-L-aspartate (R00480, EC 2.7.2.4). Catalysed by aspartate kinase: FK178_13565, FK178_03915.
2) 4-Phospho-L-aspartate => L-Aspartate 4-semialdehyde. L-Aspartate 4-semialdehyde + Orthophosphate + NADP+ <=> 4-Phospho-L-aspartate + NADPH + H+ (R02291, EC 1.2.1.11). Catalysed by aspartate-semialdehyde dehydrogenase: FK178_12055.
3) L-Aspartate 4-semialdehyde <=> L-Homoserine. L-Homoserine + NAD+ <=> L-Aspartate 4-semialdehyde + NADH + H+ (R01773, EC 1.1.1.3). Catalysed by homoserine dehydrogenase: FK178_09355. Alternatively: L-Homoserine + NADP+ <=> L-Aspartate 4-semialdehyde + NADPH + H+ (R01775, EC 1.1.1.3). Catalysed by homoserine dehydrogenase: FK178_09355.
4) L-Homoserine <=> O-Succinyl-L-homoserine. Reaction R01777. No gene is listed for this step.
5) O-Succinyl-L-homoserine => L-Cystathionine. Reaction R03260. No gene is listed for this step.
6) From the product of step 3: L-Homoserine => O-Phospho-L-homoserine. Reaction R01771. No gene is listed for this step.
7) O-Phospho-L-homoserine => L-Cystathionine. Reaction R13363. No gene is listed for this step.
8) L-Cystathionine => L-Homocysteine. L-Cystathionine + H2O <=> L-Homocysteine + Ammonia + Pyruvate (R01286, EC 4.4.1.13). Catalysed by cysteine-S-conjugate beta-lyase: FK178_12850, FK178_07120.
9) L-Homocysteine => L-Methionine. 5-Methyltetrahydrofolate + L-Homocysteine <=> Tetrahydrofolate + L-Methionine (R00946, EC 2.1.1.13). Catalysed by 5-methyltetrahydrofolate--homocysteine methyltransferase: FK178_09340.

Methionine degradation (module M00035, partly present)
1) L-Methionine => S-Adenosyl-L-methionine. Orthophosphate + Diphosphate + S-Adenosyl-L-methionine <=> ATP + L-Methionine + H2O (R00177, EC 2.5.1.6). Catalysed by S-adenosylmethionine synthetase: FK178_09370.
2) S-Adenosyl-L-methionine => S-Adenosyl-L-homocysteine. Reaction R04858. No gene is listed for this step.
3) S-Adenosyl-L-homocysteine => L-Homocysteine. S-Adenosyl-L-homocysteine + H2O <=> Adenosine + L-Homocysteine (R00192, EC 3.13.2.1). Catalysed by adenosylhomocysteinase: FK178_11325.
4) L-Serine + L-Homocysteine => L-Cystathionine. L-Serine + L-Homocysteine <=> L-Cystathionine + H2O (R01290, EC 4.2.1.22). Catalysed by cystathionine beta-synthase: FK178_03560, FK178_08050.

Further reactions
L-Serine <=> O-Acetyl-L-serine. L-Serine + Acetyl-CoA <=> O-Acetyl-L-serine + CoA (R00586, EC 2.3.1.30). Catalysed by serine O-acetyltransferase: FK178_01790, FK178_04595.
Methanethiol => L-Methionine. O-Acetyl-L-homoserine + Methanethiol <=> L-Methionine + Acetate (R00651, EC 2.5.1.49). Catalysed by O-acetylhomoserine (thiol)-lyase: FK178_09365.
O-Acetyl-L-homoserine => L-Homocysteine. O-Acetyl-L-homoserine + Hydrogen sulfide <=> L-Homocysteine + Acetate (R01287, EC 2.5.1.49). Catalysed by O-acetylhomoserine (thiol)-lyase: FK178_09365.
O-Acetyl-L-homoserine => L-Homocysteine. O-Acetyl-L-homoserine + Thiosulfate + Thioredoxin + H+ <=> L-Homocysteine + Sulfite + Thioredoxin disulfide + Acetate (R02026). Catalysed by O-acetylhomoserine (thiol)-lyase: FK178_09365.
2-Oxobutanoate <=> (S)-2-Aminobutanoate. (S)-2-Aminobutanoate + 2-Oxoglutarate <=> 2-Oxobutanoate + L-Glutamate (R10991, EC 2.6.1.42). Catalysed by branched-chain amino acid aminotransferase: FK178_08840, FK178_05075.
gamma-L-Glutamyl-L-2-aminobutyrate => Ophthalmate. ATP + gamma-L-Glutamyl-L-2-aminobutyrate + Glycine <=> ADP + Orthophosphate + Ophthalmate (R10994, EC 6.3.2.3). Catalysed by glutathione synthase: FK178_04515.
O-Succinyl-L-homoserine => L-Homocysteine. O-Succinyl-L-homoserine + Hydrogen sulfide <=> L-Homocysteine + Succinate (R01288, EC 2.5.1.-). Catalysed by O-succinylhomoserine sulfhydrylase: FK178_09350.
L-Cysteine <=> Pyruvate. L-Cysteine + H2O <=> Hydrogen sulfide + Pyruvate + Ammonia (R00782, EC 4.4.1.13). Catalysed by cysteine-S-conjugate beta-lyase: FK178_12850, FK178_07120.
3-Sulfino-L-alanine => 3-Sulfinylpyruvate. 3-Sulfino-L-alanine + 2-Oxoglutarate <=> 3-Sulfinylpyruvate + L-Glutamate (R02619, EC 2.6.1.1). Catalysed by aspartate aminotransferase: FK178_00100, FK178_00420.
L-Cysteine <=> Mercaptopyruvate. L-Cysteine + 2-Oxoglutarate <=> Mercaptopyruvate + Glutamate (R00896, EC 2.6.1.1). Catalysed by aspartate aminotransferase: FK178_00100, FK178_00420.
L-Cysteate <=> 3-Sulfopyruvate. L-Cysteate + 2-Oxoglutarate <=> 3-Sulfopyruvate + L-Glutamate (R02433, EC 2.6.1.1). Catalysed by aspartate aminotransferase: FK178_00100, FK178_00420.
L-Cystine => Thiocysteine. L-Cystine + H2O <=> Pyruvate + Ammonia + Thiocysteine (R02408, EC 4.4.1.13). Catalysed by cysteine-S-conjugate beta-lyase: FK178_12850, FK178_07120.
O-Phospho-L-serine <=> 3-Phosphonooxypyruvate. O-Phospho-L-serine + 2-Oxoglutarate <=> 3-Phosphonooxypyruvate + L-Glutamate (R04173, EC 2.6.1.52). Catalysed by phosphoserine aminotransferase: serC (FK178_04930).
3-Phosphonooxypyruvate <=> 3-Phospho-D-glycerate. 3-Phospho-D-glycerate + NAD+ <=> 3-Phosphonooxypyruvate + NADH + H+ (R01513, EC 1.1.1.95). Catalysed by D-3-phosphoglycerate dehydrogenase / 2-oxoglutarate reductase: FK178_08445, FK178_04935, serA (FK178_06215), FK178_13540.
1-Aminocyclopropane-1-carboxylate => 2-Oxobutanoate. 1-Aminocyclopropane-1-carboxylate + H2O <=> 2-Oxobutanoate + Ammonia (R00997, EC 3.5.99.7). Catalysed by 1-aminocyclopropane-1-carboxylate deaminase: FK178_07430.
O-Acetyl-L-serine => S-Sulfo-L-cysteine. O-Acetyl-L-serine + Thiosulfate <=> S-Sulfo-L-cysteine + Acetate (R03132, EC 2.5.1.144). Catalysed by S-sulfo-L-cysteine synthase (O-acetyl-L-serine-dependent): cysM (FK178_04590).
L-Methionine S-oxide => L-Methionine. L-Methionine + Thioredoxin disulfide + H2O <=> L-Methionine S-oxide + Thioredoxin (R02025, EC 1.8.4.14). Catalysed by L-methionine (R)-S-oxide reductase: FK178_10830.
(2R)-3-Sulfolactate <=> 3-Sulfopyruvate. (2R)-3-Sulfolactate + NAD+ <=> 3-Sulfopyruvate + NADH + H+ (R07136, EC 1.1.1.37). Catalysed by malate dehydrogenase: mdh (FK178_14850).
